Dopaminergic synapse - Pteronotus mesoamericanus (Parnell's mustached bat)
KEGG pathway ppam04728
Organism: Pteronotus mesoamericanus (Parnell's mustached bat) (Eukaryotes > Animals > Mammals > Chiroptera)
Projected from a reference pathway through KEGG orthologs, so not all of it need apply to this organism.
Class: Organismal Systems > Nervous system

Dopamine (DA) is an important and prototypical slow neurotransmitter in the mammalian brain, where it controls a variety of functions including locomotor activity, motivation and reward, learning and memory, and endocrine regulation. Once released from presynaptic axonal terminals, DA interacts with at least five receptor subtypes in the central nervous system (CNS), which have been divided into two groups: the D1-like receptors (D1Rs), comprising D1 and D5 receptors, both positively coupled to adenylyl cyclase and cAMP production, and the D2-like receptors (D2Rs), comprising D2, D3, and D4 receptors, whose activation results in inhibition of adenylyl cyclase and suppression of cAMP production. In addition, D1Rs and D2Rs modulate intracellular Ca2+ levels and a number of Ca2+ -dependent intracellular signaling processes. Through diverse cAMP- and Ca2+-dependent and - independent mechanisms, DA influences neuronal activity, synaptic plasticity, and behavior. Presynaptically localized D2Rs regulate synthesis and release of DA as the main autoreceptor of the dopaminergic system.

Interactions and regulation (reference wiring, genes placed by orthology)
- Dopamine activates DRD2, DRD1, DRD5 and DRD3/DRD4.
- DRD2 indirectly inhibits TH.
- DRD5 activates 129078244 [GNAQ] and GNAS/GNAL/129070597 [GNAS].
- GNAS/GNAL/129070597 [GNAS] activates ADCY5.
- ADCY5 activates 3',5'-Cyclic AMP.
- 3',5'-Cyclic AMP activates PRKACA/PRKACB.
- PRKACA/PRKACB activates CREB1 group (CREB1, ATF2, ATF4, CREB3L4, CREB3L2, CREB3L3, CREB3, CREB3L1, CREB5, ATF6B), PPP1R1B, CACNA1C/CACNA1D, GRIN2A/GRIN2B and GRIA1 group (GRIA1, GRIA2, GRIA3, GRIA4) by phosphorylation.
- PRKACA/PRKACB indirectly activates MAPK14 group (MAPK14, MAPK13, MAPK12, MAPK11, MAPK9, MAPK8, MAPK10).
- PRKACA/PRKACB inhibits 129061725 [SCN1A] by phosphorylation.
- MAPK14 group activates FOS.
- PPP1R1B inhibits PPP1CB/PPP1CA/PPP1CC.
- PPP1CB/PPP1CA/PPP1CC inhibits CACNA1C/CACNA1D, GRIN2A/GRIN2B and GRIA1 group by dephosphorylation.
- 129078244 [GNAQ] activates PLCB2 group (PLCB2, PLCB3, PLCB4, PLCB1).
- PLCB2 group activates D-myo-Inositol 1,4,5-trisphosphate and Diacylglycerol.
- D-myo-Inositol 1,4,5-trisphosphate activates ITPR1/ITPR2/ITPR3.
- Diacylglycerol activates PRKCA/PRKCB/PRKCG.
- PRKCA/PRKCB/PRKCG activates FOS.
- DRD1 activates 129078244 [GNAQ] and GNAS/GNAL/129070597 [GNAS].
- DRD1 binds CALY.
- DRD2 activates SLC6A3.
- DRD2 activates GNAI1 group (GNAI1, GNAI3, GNAI2, GNAO1, GNB1, GNB2, GNB3, GNB4, GNB5, GNG2, GNG3, GNG4, GNG7, GNG8, GNG10, GNG11, GNG14, GNG12, GNG13, GNGT1, GNGT2, 129065166 [GNG5], 129066388 [GNG5], 129066389 [GNG5], 129069849 [GNG5], 129071162 [GNG5], 129074288 [GNG5], 129077188 [GNG5], 129084020 [GNG5], 129084761 [GNG5], 129085896 [GNG5], 129077794 [GNG7]) and the complex of ARRB2/ARRB1 + PPP2CB group (PPP2CB, PPP2CA, PPP2R1A, PPP2R1B, PPP2R2B, PPP2R2A, PPP2R2C, PPP2R2D, PPP2R3B, PPP2R3C, PPP2R3A, PPP2R5E, PPP2R5C, PPP2R5D, PPP2R5B, PPP2R5A).
- GNAI1 group activates KCNJ3 group (KCNJ3, KCNJ6, KCNJ9, KCNJ5) and PLCB2 group.
- GNAI1 group inhibits CACNA1A/CACNA1B, 129061725 [SCN1A] and ADCY5.
- DRD3/DRD4 activates GNAI1 group.
- Calcium cation activates CALML4 group (CALML4, CALM2, CALM1, CALML6, CALM3, CALML3, 129084580 [CALM], 129086576 [CALM]), PRKCA/PRKCB/PRKCG and CREB1 group.
- CALML4 group activates PPP3CB/PPP3CC/PPP3CA and CAMK2D group (CAMK2D, CAMK2A, CAMK2B, CAMK2G).
- PPP3CB/PPP3CC/PPP3CA inhibits PPP1R1B and CACNA1C/CACNA1D by dephosphorylation.
- PPP2CB group inhibits AKT1/AKT3/AKT2 by dephosphorylation.
- AKT1/AKT3/AKT2 inhibits GSK3A/GSK3B by phosphorylation.
- GSK3A/GSK3B indirectly inhibits GRIN2A/GRIN2B and the complex of KIF5C/KIF5A/KIF5B + GRIA1 group.
- GSK3A/GSK3B indirectly activates the complex of CLOCK + BMAL1.

Genes
- MAOB (129065254): amine oxidase [flavin-containing] B [K00274; EC 1.4.3.4]
- MAOA (129065255): amine oxidase [flavin-containing] A isoform X1 [K00274; EC 1.4.3.4]
- 129076037: monoamine oxidase [K00274; EC 1.4.3.4]
- TH (129068492): tyrosine 3-monooxygenase [K00501; EC 1.14.16.2]
- 129072715: transmembrane O-methyltransferase homolog isoform X1 [K00545; EC 2.1.1.6]
- COMT (129086376): catechol O-methyltransferase [K00545; EC 2.1.1.6]
- DDC (129068923): aromatic-L-amino-acid decarboxylase isoform X1 [K01593; EC 4.1.1.28, 4.1.1.105]
- CALML4 (129063259): calmodulin-like protein 4 isoform X1 [K02183]
- CALM2 (129065634): calmodulin-2 [K02183]
- CALM1 (129065835): calmodulin-1 [K02183]
- CALML6 (129078752): calmodulin-like protein 6 [K02183]
- CALM3 (129082875): calmodulin-3 [K02183]
- 129084580: calmodulin-like [K02183]
- 129086576: calmodulin-alpha-like [K02183]
- CALML3 (129087301): calmodulin-like protein 3 [K02183]
- CLOCK (129065520): circadian locomoter output cycles kaput protein [K02223; EC 2.3.1.48]
- BMAL1 (129080548): aryl hydrocarbon receptor nuclear translocator-like protein 1 [K02296]
- PRKCA (129070225): protein kinase C alpha type [K02677; EC 2.7.11.13]
- GSK3B (129069640): glycogen synthase kinase-3 beta isoform X1 [K03083; EC 2.7.11.26]
- PPP2R1A (129081552): serine/threonine-protein phosphatase 2A 65 kDa regulatory subunit A alpha isoform [K03456]
- PPP2R1B (129086002): serine/threonine-protein phosphatase 2A 65 kDa regulatory subunit A beta isoform isoform X1 [K03456]
- DRD1 (129068177): D(1A) dopamine receptor [K04144]
- DRD2 (129086038): D(2) dopamine receptor [K04145]
- DRD3 (129073658): D(3) dopamine receptor isoform X1 [K04146]
- DRD4 (129073109): D(4) dopamine receptor [K04147]
- CACNA1A (129062544): voltage-dependent P/Q-type calcium channel subunit alpha-1A isoform X1 [K04344]
- PRKACA (129061554): cAMP-dependent protein kinase catalytic subunit alpha [K04345; EC 2.7.11.11]
- PRKACB (129065641): cAMP-dependent protein kinase catalytic subunit beta isoform X1 [K04345; EC 2.7.11.11]
- GNG14 (129062534): putative guanine nucleotide-binding protein G(I)/G(S)/G(O) subunit gamma-14 [K04347]
- GNG12 (129071314): guanine nucleotide-binding protein G(I)/G(S)/G(O) subunit gamma-12 [K04347]
- PPP3CB (129069877): serine/threonine-protein phosphatase 2B catalytic subunit beta isoform isoform X1 [K04348; EC 3.1.3.16]
- PPP3CC (129075010): serine/threonine-protein phosphatase 2B catalytic subunit gamma isoform isoform X1 [K04348; EC 3.1.3.16]
- PPP3CA (129085325): protein phosphatase 3 catalytic subunit alpha isoform X1 [K04348; EC 3.1.3.16]
- PPP2R2B (129066572): serine/threonine-protein phosphatase 2A 55 kDa regulatory subunit B beta isoform [K04354]
- PPP2R2A (129075024): serine/threonine-protein phosphatase 2A 55 kDa regulatory subunit B alpha isoform isoform X1 [K04354]
- PPP2R2C (129077675): protein phosphatase 2, regulatory subunit B, gamma isoform X1 [K04354]
- PPP2R2D (129079776): serine/threonine-protein phosphatase 2A 55 kDa regulatory subunit B delta isoform isoform X1 [K04354]
- ATF4 (129077836): cyclic AMP-dependent transcription factor ATF-4 [K04374]
- FOS (129065732): protein c-Fos [K04379]
- PPP2CB (129064836): serine/threonine-protein phosphatase 2A catalytic subunit beta isoform [K04382; EC 3.1.3.16]
- PPP2CA (129066683): serine/threonine-protein phosphatase 2A catalytic subunit alpha isoform [K04382; EC 3.1.3.16]
- ARRB2 (129072330): beta-arrestin-2 isoform X1 [K04439]
- ARRB1 (129072755): beta-arrestin-1 isoform X1 [K04439]
- MAPK9 (129065007): mitogen-activated protein kinase 9 isoform X1 [K04440; EC 2.7.11.24]
- MAPK8 (129069687): mitogen-activated protein kinase 8 isoform X1 [K04440; EC 2.7.11.24]
- MAPK10 (129085376): mitogen-activated protein kinase 10 isoform X1 [K04440; EC 2.7.11.24]
- MAPK14 (129067412): mitogen-activated protein kinase 14 isoform X1 [K04441; EC 2.7.11.24]
- MAPK13 (129067413): mitogen-activated protein kinase 13 [K04441; EC 2.7.11.24]
- MAPK12 (129068299): mitogen-activated protein kinase 12 [K04441; EC 2.7.11.24]
- MAPK11 (129068300): mitogen-activated protein kinase 11 [K04441; EC 2.7.11.24]
- ATF2 (129061773): cyclic AMP-dependent transcription factor ATF-2 [K04450]
- AKT1 (129066231): RAC-alpha serine/threonine-protein kinase [K04456; EC 2.7.11.1]
- AKT3 (129073033): RAC-gamma serine/threonine-protein kinase [K04456; EC 2.7.11.1]
- AKT2 (129076641): RAC-beta serine/threonine-protein kinase [K04456; EC 2.7.11.1]
- CAMK2D (129062638): calcium/calmodulin-dependent protein kinase type II subunit delta isoform X1 [K04515; EC 2.7.11.17]
- CAMK2A (129066548): calcium/calmodulin-dependent protein kinase type II subunit alpha isoform X1 [K04515; EC 2.7.11.17]
- CAMK2B (129068934): calcium/calmodulin-dependent protein kinase type II subunit beta isoform X1 [K04515; EC 2.7.11.17]
- CAMK2G (129069869): calcium/calmodulin-dependent protein kinase type II subunit gamma isoform X1 [K04515; EC 2.7.11.17]
- GNAO1 (129068222): guanine nucleotide-binding protein G(o) subunit alpha isoform X1 [K04534]
- GNB1 (129079133): guanine nucleotide-binding protein G(I)/G(S)/G(T) subunit beta-1 [K04536]
- GNB2 (129083812): guanine nucleotide-binding protein G(I)/G(S)/G(T) subunit beta-2 [K04537]
- GNB4 (129076697): guanine nucleotide-binding protein subunit beta-4 [K04538]
- GNB5 (129063670): guanine nucleotide-binding protein subunit beta-5 [K04539]
- GNG3 (129068639): guanine nucleotide-binding protein G(I)/G(S)/G(O) subunit gamma-3 [K04540]
- GNG4 (129072091): guanine nucleotide-binding protein G(I)/G(S)/G(O) subunit gamma-4 [K04541]
- 129065166: guanine nucleotide-binding protein G(I)/G(S)/G(O) subunit gamma-5-like [K04542]
- 129066388: guanine nucleotide-binding protein G(I)/G(S)/G(O) subunit gamma-5-like [K04542]
- 129066389: guanine nucleotide-binding protein G(I)/G(S)/G(O) subunit gamma-5-like [K04542]
- 129069849: guanine nucleotide-binding protein G(I)/G(S)/G(O) subunit gamma-5 [K04542]
- 129071162: guanine nucleotide-binding protein G(I)/G(S)/G(O) subunit gamma-5 [K04542]
- 129074288: guanine nucleotide-binding protein G(I)/G(S)/G(O) subunit gamma-5-like [K04542]
- 129077188: guanine nucleotide-binding protein G(I)/G(S)/G(O) subunit gamma-5-like [K04542]
- 129084020: guanine nucleotide-binding protein G(I)/G(S)/G(O) subunit gamma-5 [K04542]
- 129084761: guanine nucleotide-binding protein G(I)/G(S)/G(O) subunit gamma-5 [K04542]
- 129085896: guanine nucleotide-binding protein G(I)/G(S)/G(O) subunit gamma-5-like [K04542]
- 129077794: LOW QUALITY PROTEIN: guanine nucleotide-binding protein G(I)/G(S)/G(O) subunit gamma-7-like [K04543]
- GNG7 (129081344): guanine nucleotide-binding protein G(I)/G(S)/G(O) subunit gamma-7 [K04543]
- GNG8 (129082769): guanine nucleotide-binding protein G(I)/G(S)/G(O) subunit gamma-8 [K04544]
- GNG10 (129079351): guanine nucleotide-binding protein G(I)/G(S)/G(O) subunit gamma-10 [K04545]
- GNG11 (129063518): guanine nucleotide-binding protein G(I)/G(S)/G(O) subunit gamma-11 [K04546]
- GNG13 (129083348): guanine nucleotide-binding protein G(I)/G(S)/G(O) subunit gamma-13 [K04547]
- GNGT1 (129062953): guanine nucleotide-binding protein G(T) subunit gamma-T1 [K04548]
- GNGT2 (129080121): guanine nucleotide-binding protein G(I)/G(S)/G(O) subunit gamma-T2 [K04549]
- GNAI1 (129063302): guanine nucleotide-binding protein G(i) subunit alpha-1 [K04630]
- GNAI3 (129063882): guanine nucleotide-binding protein G(i) subunit alpha-3 [K04630]
- GNAI2 (129087786): guanine nucleotide-binding protein G(i) subunit alpha-2 [K04630]
- GNAS (129070595): guanine nucleotide-binding protein G(s) subunit alpha isoforms XLas isoform X1 [K04632]
- 129070597: neuroendocrine secretory protein 55-like [K04632]
- GNAL (129081669): guanine nucleotide-binding protein G(olf) subunit alpha isoform X1 [K04633]
- 129078244: guanine nucleotide-binding protein G(q) subunit alpha [K04634]
- 129061725: voltage-gated sodium channel type I alpha [K04833]
- CACNA1B (129079505): voltage-dependent N-type calcium channel subunit alpha-1B [K04849]
- CACNA1C (129073529): voltage-dependent L-type calcium channel subunit alpha-1C [K04850]
- CACNA1D (129088299): voltage-dependent L-type calcium channel subunit alpha-1D isoform X1 [K04851]
- ITPR1 (129087685): inositol 1,4,5-trisphosphate receptor type 1 isoform X1 [K04958]
- ITPR2 (129084965): inositol 1,4,5-trisphosphate receptor type 2 [K04959]
- ITPR3 (129067386): inositol 1,4,5-trisphosphate receptor type 3 [K04960]
- KCNJ3 (129061644): G protein-activated inward rectifier potassium channel 1 [K04997]
- KCNJ5 (129075344): G protein-activated inward rectifier potassium channel 4 [K04999]
- KCNJ6 (129074534): G protein-activated inward rectifier potassium channel 2 [K05000]
- KCNJ9 (129062403): G protein-activated inward rectifier potassium channel 3 isoform X1 [K05002]
- SLC6A3 (129074725): LOW QUALITY PROTEIN: sodium-dependent dopamine transporter [K05036]
- GRIA1 (129066528): glutamate receptor 1 isoform X1 [K05197]
- GRIA2 (129072576): glutamate receptor 2 isoform X1 [K05198]
- GRIA3 (129073349): glutamate receptor 3 [K05199]
- GRIA4 (129086015): glutamate receptor 4 isoform X1 [K05200]
- GRIN2A (129083674): glutamate receptor ionotropic, NMDA 2A [K05209]
- GRIN2B (129085005): glutamate receptor ionotropic, NMDA 2B [K05210]
- DRD5 (129077684): D(1B) dopamine receptor [K05840]
- PLCB2 (129064066): 1-phosphatidylinositol 4,5-bisphosphate phosphodiesterase beta-2 [K05858; EC 3.1.4.11]
- PLCB3 (129068613): 1-phosphatidylinositol 4,5-bisphosphate phosphodiesterase beta-3 [K05858; EC 3.1.4.11]
- PLCB4 (129070855): 1-phosphatidylinositol 4,5-bisphosphate phosphodiesterase beta-4 isoform X1 [K05858; EC 3.1.4.11]
- PLCB1 (129070857): 1-phosphatidylinositol 4,5-bisphosphate phosphodiesterase beta-1 isoform X1 [K05858; EC 3.1.4.11]
- CREB1 (129080390): cyclic AMP-responsive element-binding protein 1 isoform X1 [K05870]
- PPP1CB (129066652): serine/threonine-protein phosphatase PP1-beta catalytic subunit [K06269; EC 3.1.3.16]
- PPP1CA (129068538): serine/threonine-protein phosphatase PP1-alpha catalytic subunit [K06269; EC 3.1.3.16]
- PPP1CC (129087372): serine/threonine-protein phosphatase PP1-gamma catalytic subunit [K06269; EC 3.1.3.16]
- GNB3 (129071446): guanine nucleotide-binding protein G(I)/G(S)/G(T) subunit beta-3 isoform X1 [K07825]
- GNG2 (129066038): guanine nucleotide-binding protein G(I)/G(S)/G(O) subunit gamma-2 [K07826]
- ADCY5 (129071827): adenylate cyclase type 5 [K08045; EC 4.6.1.1]
- SLC18A1 (129074867): chromaffin granule amine transporter isoform X1 [K08155]
- SLC18A2 (129077203): synaptic vesicular amine transporter [K08155]
- GSK3A (129075418): glycogen synthase kinase-3 alpha [K08822; EC 2.7.11.26]
- CREB5 (129063111): cyclic AMP-responsive element-binding protein 5 [K09047]
- CREB3L4 (129062388): LOW QUALITY PROTEIN: cyclic AMP-responsive element-binding protein 3-like protein 4 [K09048]
- CREB3L2 (129062851): cyclic AMP-responsive element-binding protein 3-like protein 2 isoform X1 [K09048]
- CREB3L3 (129078156): cyclic AMP-responsive element-binding protein 3-like protein 3 isoform X1 [K09048]
- CREB3 (129079431): cyclic AMP-responsive element-binding protein 3 isoform X1 [K09048]
- CREB3L1 (129081516): cyclic AMP-responsive element-binding protein 3-like protein 1 [K09048]
- ATF6B (129067339): cyclic AMP-dependent transcription factor ATF-6 beta isoform X1 [K09049]
- KIF5C (129061932): kinesin heavy chain [K10396; EC 5.6.1.3]
- KIF5A (129075817): kinesin heavy chain [K10396; EC 5.6.1.3]
- KIF5B (129077757): kinesin-1 heavy chain isoform X1 [K10396; EC 5.6.1.3]
- PPP2R3B (129079755): serine/threonine-protein phosphatase 2A regulatory subunit B'' subunit beta isoform X1 [K11583]
- PPP2R3C (129081448): serine/threonine-protein phosphatase 2A regulatory subunit B'' subunit gamma [K11583]
- PPP2R3A (129088187): serine/threonine-protein phosphatase 2A regulatory subunit B'' subunit alpha isoform X1 [K11583]
- PPP2R5E (129065975): serine/threonine-protein phosphatase 2A 56 kDa regulatory subunit epsilon isoform isoform X1 [K11584]
- PPP2R5C (129066207): serine/threonine-protein phosphatase 2A 56 kDa regulatory subunit gamma isoform isoform X1 [K11584]
- PPP2R5D (129067464): serine/threonine-protein phosphatase 2A 56 kDa regulatory subunit delta isoform [K11584]
- PPP2R5B (129068591): serine/threonine-protein phosphatase 2A 56 kDa regulatory subunit beta isoform isoform X1 [K11584]
- PPP2R5A (129081950): serine/threonine-protein phosphatase 2A 56 kDa regulatory subunit alpha isoform [K11584]
- CALY (129079575): neuron-specific vesicular protein calcyon [K15493]
- PPP1R1B (129087055): protein phosphatase 1 regulatory subunit 1B [K15494]
- PRKCB (129076731): protein kinase C beta type isoform X1 [K19662; EC 2.7.11.13]
- PRKCG (129081586): protein kinase C gamma type isoform X1 [K19663; EC 2.7.11.13]
